Fatty acid biosynthesis in Erithacus rubecula

Class: Lipid metabolism. Proteins placed by automatic annotation (unreviewed entries).

Member: 3-hydroxyacyl-[acyl-carrier-protein] dehydratase (EC 4.2.1.59); 3-oxoacyl-[acyl-carrier-protein] reductase (EC 1.1.1.100); beta-ketoacyl-[acyl-carrier-protein] synthase I (EC 2.3.1.41); [acyl-carrier-protein] S-malonyltransferase (EC 2.3.1.39); enoyl-[acyl-carrier-protein] reductase (NADPH, Re-specific) (EC 1.3.1.39); enoyl-[acyl-carrier-protein] reductase (EC 1.3.1.104); oleoyl-[acyl-carrier-protein] hydrolase (EC 3.1.2.14); [acyl-carrier-protein] S-acetyltransferase (EC 2.3.1.38). Genes: Fasn (ERIRUB_R14438, A0A7K7GF45)
  a (3R)-hydroxyacyl-[ACP] = a (2E)-enoyl-[ACP] + H2O [RHEA:13097]
  (3R)-hydroxydecanoyl-[ACP] = (2E)-decenoyl-[ACP] + H2O [RHEA:41860]
  a (3R)-hydroxyacyl-[ACP] + NADP(+) = a 3-oxoacyl-[ACP] + NADPH + H(+) [RHEA:17397]
  a fatty acyl-[ACP] + malonyl-[ACP] + H(+) = a 3-oxoacyl-[ACP] + holo-[ACP] + CO2 [RHEA:22836]
  holo-[ACP] + malonyl-CoA = malonyl-[ACP] + CoA [RHEA:41792]
  octanoyl-[ACP] + malonyl-[ACP] + H(+) = 3-oxodecanoyl-[ACP] + holo-[ACP] + CO2 [RHEA:41852]
  tetradecanoyl-[ACP] + malonyl-[ACP] + H(+) = 3-oxohexadecanoyl-[ACP] + holo-[ACP] + CO2 [RHEA:41900]
  dodecanoyl-[ACP] + malonyl-[ACP] + H(+) = 3-oxotetradecanoyl-[ACP] + holo-[ACP] + CO2 [RHEA:41884]
  hexanoyl-[ACP] + malonyl-[ACP] + H(+) = 3-oxooctanoyl-[ACP] + holo-[ACP] + CO2 [RHEA:41836]
  decanoyl-[ACP] + malonyl-[ACP] + H(+) = 3-oxododecanoyl-[ACP] + holo-[ACP] + CO2 [RHEA:41868]
  butanoyl-[ACP] + malonyl-[ACP] + H(+) = 3-oxohexanoyl-[ACP] + holo-[ACP] + CO2 [RHEA:41820]
  a 2,3-saturated acyl-[ACP] + NADP(+) = a (2E)-enoyl-[ACP] + NADPH + H(+) [RHEA:22564]
  (3R)-hydroxyhexadecanoyl-[ACP] = (2E)-hexadecenoyl-[ACP] + H2O [RHEA:41908]
  3-oxobutanoyl-[ACP] + NADPH + H(+) = (3R)-hydroxybutanoyl-[ACP] + NADP(+) [RHEA:41804]
  (2E)-butenoyl-[ACP] + NADPH + H(+) = butanoyl-[ACP] + NADP(+) [RHEA:41812]
  (3R)-hydroxyhexanoyl-[ACP] = (2E)-hexenoyl-[ACP] + H2O [RHEA:41828]
  3-oxodecanoyl-[ACP] + NADPH + H(+) = (3R)-hydroxydecanoyl-[ACP] + NADP(+) [RHEA:41856]
  3-oxohexadecanoyl-[ACP] + NADPH + H(+) = (3R)-hydroxyhexadecanoyl-[ACP] + NADP(+) [RHEA:41904]
  (3R)-hydroxybutanoyl-[ACP] = (2E)-butenoyl-[ACP] + H2O [RHEA:41808]
  (3R)-hydroxydodecanoyl-[ACP] = (2E)-dodecenoyl-[ACP] + H2O [RHEA:41876]
  (3R)-hydroxyoctanoyl-[ACP] = (2E)-octenoyl-[ACP] + H2O [RHEA:41844]
  (3R)-hydroxytetradecanoyl-[ACP] = (2E)-tetradecenoyl-[ACP] + H2O [RHEA:41892]
  3-oxohexanoyl-[ACP] + NADPH + H(+) = (3R)-hydroxyhexanoyl-[ACP] + NADP(+) [RHEA:41824]
  hexadecanoyl-[ACP] + malonyl-[ACP] + H(+) = 3-oxooctadecanoyl-[ACP] + holo-[ACP] + CO2 [RHEA:41916]
  3-oxooctanoyl-[ACP] + NADPH + H(+) = (3R)-hydroxyoctanoyl-[ACP] + NADP(+) [RHEA:41840]
  (2E)-octenoyl-[ACP] + NADPH + H(+) = octanoyl-[ACP] + NADP(+) [RHEA:41848]
  (3R)-hydroxyoctadecanoyl-[ACP] = (2E)-octadecenoyl-[ACP] + H2O [RHEA:41924]
  (2E)-octadecenoyl-[ACP] + NADPH + H(+) = octadecanoyl-[ACP] + NADP(+) [RHEA:41928]
  3-oxododecanoyl-[ACP] + NADPH + H(+) = (3R)-hydroxydodecanoyl-[ACP] + NADP(+) [RHEA:41872]
  (2E)-tetradecenoyl-[ACP] + NADPH + H(+) = tetradecanoyl-[ACP] + NADP(+) [RHEA:41896]
  hexadecanoyl-[ACP] + H2O = hexadecanoate + holo-[ACP] + H(+) [RHEA:41932]
  acetyl-[ACP] + malonyl-[ACP] + H(+) = 3-oxobutanoyl-[ACP] + holo-[ACP] + CO2 [RHEA:41800]
  3-oxotetradecanoyl-[ACP] + NADPH + H(+) = (3R)-hydroxytetradecanoyl-[ACP] + NADP(+) [RHEA:41888]
  3-oxooctadecanoyl-[ACP] + NADPH + H(+) = (3R)-hydroxyoctadecanoyl-[ACP] + NADP(+) [RHEA:41920]
  tetradecanoyl-[ACP] + H2O = tetradecanoate + holo-[ACP] + H(+) [RHEA:30123]
  (2E)-decenoyl-[ACP] + NADPH + H(+) = decanoyl-[ACP] + NADP(+) [RHEA:41864]
  (2E)-dodecenoyl-[ACP] + NADPH + H(+) = dodecanoyl-[ACP] + NADP(+) [RHEA:41880]
  (2E)-hexenoyl-[ACP] + NADPH + H(+) = hexanoyl-[ACP] + NADP(+) [RHEA:41832]
  (2E)-hexadecenoyl-[ACP] + NADPH + H(+) = hexadecanoyl-[ACP] + NADP(+) [RHEA:41912]
  holo-[ACP] + acetyl-CoA = acetyl-[ACP] + CoA [RHEA:41788]
Member: [acyl-carrier-protein] S-malonyltransferase (EC 2.3.1.39). Genes: Mcat (ERIRUB_R03841, A0A7K7GPF1)
  holo-[ACP] + malonyl-CoA = malonyl-[ACP] + CoA [RHEA:41792]
Member: very-long-chain (3R)-3-hydroxyacyl-CoA dehydratase (EC 4.2.1.134). Genes: Hacd3 (ERIRUB_R13068, A0A7K7GJF9), Hacd1 (ERIRUB_R12296, A0A7K7GS75), Hacd2 (ERIRUB_R02628, A0A7K7H2X1), Hacd4 (ERIRUB_R05338, A0A7K7H4W1)
  a very-long-chain (3R)-3-hydroxyacyl-CoA = a very-long-chain (2E)-enoyl-CoA + H2O [RHEA:45812]
  (3R)-hydroxyhexadecanoyl-CoA = (2E)-hexadecenoyl-CoA + H2O [RHEA:39159]
